One subsystem of 2508867.3 (emmamglass/ProbioticsAndWomensHealth), a genome-scale metabolic model of Prevotella brunnea: 3 reactions and 1 gene.
The model file names no subsystems; reactions are grouped by the subsystem or pathway that their identifiers have in BiGG, VMH, KEGG or MetaCyc, so a group may be only a fragment of its pathway.
Gene identifiers with a prefix, such as cmar:IMCC12053_1407, appear to be sequence matches in KEGG and can belong to other species.

- Trinitrotoluene + 2 NADPH + 2 H+ <=> 4-Hydroxylamino-2,6-dinitrotoluene + H2O + 2 NADP in the cytosol. rxn07804 (EC 1.-.-.-), encoded by cmar:IMCC12053_1407.
- 2 NADH + 2 H+ + Trinitrotoluene <=> H2O + 2 NAD + 4-Hydroxylamino-2,6-dinitrotoluene in the cytosol. rxn07807 (EC 1.-.-.-), encoded by cmar:IMCC12053_1407.
- 2 NADH + 2 H+ + Trinitrotoluene <=> 2-Hydroxylamino-4,6-dinitrotoluene + H2O + 2 NAD in the cytosol. rxn07832 (EC 1.-.-.-), encoded by cmar:IMCC12053_1407.

Subsystem: Nitrotoluene degradation